Pathway: Nicotinate and nicotinamide metabolism - Ligilactobacillus murinus
KEGG pathway lmur00760
Organism: Ligilactobacillus murinus (Prokaryotes > Bacteria > Bacilli > Ligilactobacillus)
Genes are placed on KEGG's reference pathway by orthology. The organism may not use every step.
Only part of this genome's gene assignments is listed here.
Class: Metabolism > Metabolism of cofactors and vitamins

[Reactions]
* Nicotinate D-ribonucleotide <=> Deamino-NAD+. ATP + Nicotinate D-ribonucleotide <=> Diphosphate + Deamino-NAD+ (R03005, EC 2.7.7.18). Catalysed by nicotinate-nucleotide adenylyltransferase: nadD (CPS94_04495).
* Deamino-NAD+ => NAD+. ATP + Deamino-NAD+ + Ammonia <=> AMP + Diphosphate + NAD+ (R00189, EC 6.3.1.5). Catalysed by NAD+ synthase: CPS94_07010.
* Nicotinate D-ribonucleotide <=> Nicotinate. Nicotinate D-ribonucleotide + Diphosphate + ADP + Orthophosphate <=> Nicotinate + 5-Phospho-alpha-D-ribose 1-diphosphate + ATP + H2O + H+ (R01724, EC 6.3.4.21). Catalysed by nicotinate phosphoribosyltransferase: CPS94_07015.
* Nicotinate D-ribonucleoside <=> Nicotinate. Nicotinate D-ribonucleoside + Orthophosphate <=> Nicotinate + alpha-D-Ribose 1-phosphate + H+ (R02295, EC 2.4.2.1). Catalysed by purine-nucleoside phosphorylase: deoD (CPS94_02990).
* Nicotinamide D-ribonucleotide <=> NAD+. ATP + Nicotinamide D-ribonucleotide <=> Diphosphate + NAD+ (R00137, EC 2.7.7.18). Catalysed by nicotinate-nucleotide adenylyltransferase: nadD.
* NAD+ => NADP+. ATP + NAD+ <=> ADP + NADP+ (R00104, EC 2.7.1.23). Catalysed by NAD+ kinase: CPS94_01980.
* Nicotinamide-beta-riboside <=> Nicotinamide. Nicotinamide-beta-riboside + Orthophosphate <=> Nicotinamide + alpha-D-Ribose 1-phosphate (R02294, EC 2.4.2.1). Catalysed by purine-nucleoside phosphorylase: deoD.
